Organism: Sorghum bicolor
Source: MapMan bin assignment (PLAZA 5.0)

Adenylate kinase (8):
- LOC110436684 (probable adenylate kinase 6, chloroplastic)
- LOC110436757 (probable adenylate kinase 5, chloroplastic)
- LOC8058194 (adenylate kinase 4)
- LOC8058216 (adenylate kinase 4)
- LOC8060373 (adenylate kinase 4)
- LOC8064360 (adenylate kinase, chloroplastic)
- LOC8074040 (probable adenylate kinase 7, mitochondrial)
- LOC8085685 (probable adenylate kinase 1, chloroplastic)

Guanylate kinase (2):
- LOC110433418 (guanylate kinase 2, chloroplastic/mitochondrial)
- Sobic.008G112600

MapMan bin: Nucleotide metabolism > purines > phosphotransfers
Identifier: 6.1.4
Parent bin: Nucleotide metabolism > purines
Child terms with annotated genes: Nucleotide metabolism > purines > phosphotransfers > adenylate kinase (8); Nucleotide metabolism > purines > phosphotransfers > guanylate kinase (2)
